Organism: Candidatus Magnetobacterium bavaricum. Proteins placed by automatic annotation (unreviewed entries).

Other members. Genes: MBAV_001519 (A0A0F3GWF6), MBAV_000384 (A0A0F3GZX0)

Pathway: glycosylphosphatidylinositol-anchor biosynthesis (glycolipid biosynthesis) in Candidatus Magnetobacterium bavaricum.
